Cholinergic synapse - Cavia porcellus (domestic guinea pig)
KEGG pathway cpoc04725
Organism: Cavia porcellus (domestic guinea pig) (Eukaryotes > Animals > Mammals > Rodents)
Projected from a reference pathway through KEGG orthologs, so not all of it need apply to this organism.
Class: Organismal Systems > Nervous system

Acetylcholine (ACh) is a neurotransmitter widely distributed in the central (and also peripheral, autonomic and enteric) nervous system (CNS). In the CNS, ACh facilitates many functions, such as learning, memory, attention and motor control. When released in the synaptic cleft, ACh binds to two distinct types of receptors: Ionotropic nicotinic acetylcholine receptors (nAChR) and metabotropic muscarinic acetylcholine receptors (mAChRs). The activation of nAChR by ACh leads to the rapid influx of Na+ and Ca2+ and subsequent cellular depolarization. Activation of mAChRs is relatively slow (milliseconds to seconds) and, depending on the subtypes present (M1-M5), they directly alter cellular homeostasis of phospholipase C, inositol trisphosphate, cAMP, and free calcium. In the cleft, ACh may also be hydrolyzed by acetylcholinesterase (AChE) into choline and acetate. The choline derived from ACh hydrolysis is recovered by a presynaptic high-affinity choline transporter (CHT).

## Interactions and regulation (reference wiring, genes placed by orthology)
- Key: -> activation, -| inhibition, => induced expression, =| repressed expression, --- binding, -+- dissociation, ..> indirect effect, -/- lost interaction, ... state change.
- Calcium cation -> Prkca/Prkcb/Prkcg
- Acetylcholine -> Chrm2; Chrm4; Chrna7; Chrm1/Chrm3/Chrm5; Chrm5; Chrm3; Chrm1; Chrna7 group (Chrna7, Chrna4, Chrnb2, Chrna3, Chrnb4, Chrna6, 100730761 [CHRNB2])
- Chrm2 -> Gnai1 group (Gnai1, Gnai2, Gnai3, Gnao1, Gnb1, Gnb2, Gnb3, Gnb4, Gnb5, Gng2, Gng3, Gng4, Gng5, Gng7, Gng8, Gng11, Gng12, Gng13, Gngt1, Gngt2)
- Gnai1 group -| Cacna1a/Cacna1b
- Chrm4 -> Gnai1 group
- Chrm1 -> Gnaq/Gna11
- Gnaq/Gna11 -> Plcb2 group (Plcb2, Plcb3, Plcb4, Plcb1)
- Plcb2 group -> D-myo-Inositol 1,4,5-trisphosphate; Diacylglycerol
- Diacylglycerol -> Prkca/Prkcb/Prkcg
- D-myo-Inositol 1,4,5-trisphosphate -> Itpr1/Itpr2/Itpr3
- Chrm3 -> Gnaq/Gna11
- Chrm5 -> Gnaq/Gna11
- Gnai1 group -> Kcnj3/Kcnj6; Pik3cg/Pik3r6/Pik3r5
- Gnai1 group -| Adcy1 group (Adcy1, Adcy2, Adcy3, Adcy4, Adcy5, Adcy6, Adcy7, Adcy8, Adcy9)
- Pik3cg/Pik3r6/Pik3r5 -> Hras/Kras/Nras (indirect effect)
- Hras/Kras/Nras -> Map2k1 (indirect effect)
- Map2k1 -> Mapk1/Mapk3 (phosphorylation)
- Mapk1/Mapk3 -> Fos
- Adcy1 group -> 3',5'-Cyclic AMP
- 3',5'-Cyclic AMP -> Prkacb/Prkaca
- Prkacb/Prkaca -> Sodium cation/Calcium cation
- Prkacb/Prkaca -> Adcy1 group
- Prkacb/Prkaca -> Mapk1/Mapk3 (indirect effect)
- Sodium cation/Calcium cation -> Camk2b group (Camk2b, Camk2d, Camk2g, Camk2a, Camk4); Fyn
- Fyn -> Pik3cd group (Pik3cd, Pik3cb, Pik3ca, Pik3r1, Pik3r2, Pik3r3)
- Pik3cd group -> Akt1/Akt2/Akt3 (phosphorylation)
- Akt1/Akt2/Akt3 -> Bcl2
- Camk2b group -> Mapk1/Mapk3 (indirect effect)
- Mapk1/Mapk3 -> Creb1 group (Creb1, Atf4, Creb3l2, Creb3l3, Creb3l4, Creb3, Creb3l1, Creb5) (indirect effect)
- Chrna7 group -> Jak2
- Jak2 -> Pik3cd group

## Genes
- Chat (100718930): choline O-acetyltransferase [K00623; EC 2.3.1.6]
- Pik3cd (100720622): phosphatidylinositol 4,5-bisphosphate 3-kinase catalytic subunit delta isoform isoform X1 [K00922; EC 2.7.1.153]
- Pik3cb (100727986): phosphatidylinositol 4,5-bisphosphate 3-kinase catalytic subunit beta isoform [K00922; EC 2.7.1.153]
- Pik3ca (100735084): LOW QUALITY PROTEIN: phosphatidylinositol 4,5-bisphosphate 3-kinase catalytic subunit alpha isoform [K00922; EC 2.7.1.153]
- Ache (100422792): acetylcholinesterase precursor [K01049; EC 3.1.1.7]
- Bcl2 (100733337): LOW QUALITY PROTEIN: apoptosis regulator Bcl-2 [K02161]
- Pik3r1 (100730242): LOW QUALITY PROTEIN: phosphatidylinositol 3-kinase regulatory subunit alpha [K02649]
- Pik3r2 (100734044): phosphatidylinositol 3-kinase regulatory subunit beta [K02649]
- Pik3r3 (100734206): phosphatidylinositol 3-kinase regulatory subunit gamma isoform X1 [K02649]
- Prkca (100713627): protein kinase C alpha type [K02677; EC 2.7.11.13]
- Hras (100735038): GTPase HRas isoform X1 [K02833]
- Chrm1 (100728041): muscarinic acetylcholine receptor M1 [K04129]
- Chrm2 (100715343): muscarinic acetylcholine receptor M2 [K04130]
- Chrm3 (100379235): muscarinic acetylcholine receptor M3 [K04131]
- Chrm4 (100714736): muscarinic acetylcholine receptor M4 [K04132]
- Chrm5 (100379240): muscarinic acetylcholine receptor M5 [K04133]
- Cacna1a (100726277): LOW QUALITY PROTEIN: voltage-dependent P/Q-type calcium channel subunit alpha-1A [K04344]
- Prkacb (100712694): cAMP-dependent protein kinase catalytic subunit beta isoform X1 [K04345; EC 2.7.11.11]
- Prkaca (100735694): cAMP-dependent protein kinase catalytic subunit alpha isoform X1 [K04345; EC 2.7.11.11]
- Gng12 (100719463): guanine nucleotide-binding protein G(I)/G(S)/G(O) subunit gamma-12 isoform X1 [K04347]
- Map2k1 (100712888): dual specificity mitogen-activated protein kinase kinase 1 isoform X2 [K04368; EC 2.7.12.2]
- Mapk1 (100715180): mitogen-activated protein kinase 1 [K04371; EC 2.7.11.24]
- Mapk3 (100725692): mitogen-activated protein kinase 3 [K04371; EC 2.7.11.24]
- Atf4 (100732296): cyclic AMP-dependent transcription factor ATF-4 [K04374]
- Fos (100713572): proto-oncogene c-Fos [K04379]
- Jak2 (100722908): tyrosine-protein kinase JAK2 [K04447; EC 2.7.10.2]
- Akt1 (100714724): RAC-alpha serine/threonine-protein kinase [K04456; EC 2.7.11.1]
- Akt2 (100719925): RAC-beta serine/threonine-protein kinase [K04456; EC 2.7.11.1]
- Akt3 (100724315): LOW QUALITY PROTEIN: RAC-gamma serine/threonine-protein kinase [K04456; EC 2.7.11.1]
- Camk2b (100717077): calcium/calmodulin-dependent protein kinase type II subunit beta [K04515; EC 2.7.11.17]
- Camk2d (100719406): calcium/calmodulin-dependent protein kinase type II subunit delta isoform X12 [K04515; EC 2.7.11.17]
- Camk2g (100725858): calcium/calmodulin-dependent protein kinase type II subunit gamma [K04515; EC 2.7.11.17]
- Camk2a (100727059): calcium/calmodulin-dependent protein kinase type II subunit alpha isoform X2 [K04515; EC 2.7.11.17]
- Gnao1 (100716648): guanine nucleotide-binding protein G(o) subunit alpha [K04534]
- Gnb1 (100216360): guanine nucleotide-binding protein G(I)/G(S)/G(T) subunit beta-1 [K04536]
- Gnb2 (100718398): guanine nucleotide-binding protein G(I)/G(S)/G(T) subunit beta-2 [K04537]
- Gnb4 (100735635): guanine nucleotide-binding protein subunit beta-4 [K04538]
- Gnb5 (100719049): guanine nucleotide-binding protein subunit beta-5 isoform X1 [K04539]
- Gng3 (100730267): guanine nucleotide-binding protein G(I)/G(S)/G(O) subunit gamma-3 isoform X2 [K04540]
- Gng4 (100728440): guanine nucleotide-binding protein G(I)/G(S)/G(O) subunit gamma-4 [K04541]
- Gng5 (106025507): guanine nucleotide-binding protein G(I)/G(S)/G(O) subunit gamma-5 [K04542]
- Gng7 (100731054): guanine nucleotide-binding protein G(I)/G(S)/G(O) subunit gamma-7 [K04543]
- Gng8 (100725986): guanine nucleotide-binding protein G(I)/G(S)/G(O) subunit gamma-8 [K04544]
- Gng11 (100734182): guanine nucleotide-binding protein G(I)/G(S)/G(O) subunit gamma-11 [K04546]
- Gng13 (100718998): guanine nucleotide-binding protein G(I)/G(S)/G(O) subunit gamma-13 [K04547]
- Gngt1 (100733904): guanine nucleotide-binding protein G(T) subunit gamma-T1 [K04548]
- Gngt2 (100714012): guanine nucleotide-binding protein G(I)/G(S)/G(O) subunit gamma-T2 [K04549]
- Gnai1 (100135528): guanine nucleotide-binding protein G(i) subunit alpha-1 [K04630]
- Gnai2 (100135529): guanine nucleotide-binding protein G(i) subunit alpha-2 [K04630]
- Gnai3 (100135530): guanine nucleotide-binding protein G(k) subunit alpha [K04630]
- Gnaq (100714586): guanine nucleotide-binding protein G(q) subunit alpha [K04634]
- Gna11 (100715351): guanine nucleotide-binding protein subunit alpha-11 [K04635]
- Chrna3 (100730977): neuronal acetylcholine receptor subunit alpha-3 [K04805]
- Chrna4 (100716877): neuronal acetylcholine receptor subunit alpha-4 [K04806]
- Chrna6 (100723150): neuronal acetylcholine receptor subunit alpha-6 isoform X1 [K04808]
- Chrna7 (100720640): neuronal acetylcholine receptor subunit alpha-7 [K04809]
- 100730761: LOW QUALITY PROTEIN: neuronal acetylcholine receptor subunit beta-2 [K04813]
- Chrnb2 (100732966): neuronal acetylcholine receptor subunit beta-2 [K04813]
- Chrnb4 (100721209): neuronal acetylcholine receptor subunit beta-4 [K04815]
- Cacna1b (100735203): voltage-dependent N-type calcium channel subunit alpha-1B [K04849]
- Cacna1c (100135490): voltage-dependent L-type calcium channel subunit alpha-1C [K04850]
- Cacna1d (100726255): LOW QUALITY PROTEIN: voltage-dependent L-type calcium channel subunit alpha-1D [K04851]
- Cacna1f (100720484): voltage-dependent L-type calcium channel subunit alpha-1F [K04853]
- Cacna1s (100734741): voltage-dependent L-type calcium channel subunit alpha-1S isoform X1 [K04857]
- Kcnq1 (100379230): potassium voltage-gated channel subfamily KQT member 1 [K04926]
- Kcnq2 (100732168): potassium voltage-gated channel subfamily KQT member 2 isoform X5 [K04927]
- Kcnq3 (100722068): potassium voltage-gated channel subfamily KQT member 3 [K04928]
- Kcnq4 (100716024): LOW QUALITY PROTEIN: potassium voltage-gated channel subfamily KQT member 4 [K04929]
- Kcnq5 (100721474): potassium voltage-gated channel subfamily KQT member 5 [K04930]
- Itpr1 (100713023): inositol 1,4,5-trisphosphate receptor type 1 isoform X1 [K04958]
- Itpr2 (100717278): LOW QUALITY PROTEIN: inositol 1,4,5-trisphosphate receptor type 2 [K04959]
- Itpr3 (100729184): inositol 1,4,5-trisphosphate receptor type 3 isoform X2 [K04960]
- Kcnj2 (100135566): inward rectifier potassium channel 2 [K04996]
- Kcnj3 (100190980): LOW QUALITY PROTEIN: G protein-activated inward rectifier potassium channel 1 [K04997]
- Kcnj4 (100169697): inward rectifier potassium channel 4 [K04998]
- Kcnj6 (100714547): G protein-activated inward rectifier potassium channel 2 [K05000]
- Kcnj12 (100169698): ATP-sensitive inward rectifier potassium channel 12 [K05005]
- Kcnj14 (100379252): ATP-sensitive inward rectifier potassium channel 14 [K05007]
- Fyn (100728124): tyrosine-protein kinase Fyn isoform X1 [K05703; EC 2.7.10.2]
- Plcb2 (100714143): 1-phosphatidylinositol 4,5-bisphosphate phosphodiesterase beta-2 isoform X4 [K05858; EC 3.1.4.11]
- Plcb3 (100727662): 1-phosphatidylinositol 4,5-bisphosphate phosphodiesterase beta-3 isoform X1 [K05858; EC 3.1.4.11]
- Plcb4 (100729394): 1-phosphatidylinositol 4,5-bisphosphate phosphodiesterase beta-4 isoform X1 [K05858; EC 3.1.4.11]
- Plcb1 (100730572): 1-phosphatidylinositol 4,5-bisphosphate phosphodiesterase beta-1 isoform X1 [K05858; EC 3.1.4.11]
- Camk4 (100723881): LOW QUALITY PROTEIN: calcium/calmodulin-dependent protein kinase type IV [K05869; EC 2.7.11.17]
- Creb1 (100727326): cyclic AMP-responsive element-binding protein 1 isoform X2 [K05870]
- Gnb3 (100725705): guanine nucleotide-binding protein G(I)/G(S)/G(T) subunit beta-3 isoform X2 [K07825]
- Gng2 (100731111): guanine nucleotide-binding protein G(I)/G(S)/G(O) subunit gamma-2 [K07826]
- Kras (100716262): GTPase KRas isoform X3 [K07827]
- Nras (100135584): GTPase NRas [K07828]
- Adcy1 (100715672): adenylate cyclase type 1 [K08041; EC 4.6.1.1]
- Adcy2 (100731999): adenylate cyclase type 2 isoform X1 [K08042; EC 4.6.1.1]
- Adcy3 (100725667): adenylate cyclase type 3 [K08043; EC 4.6.1.1]
- Adcy4 (100715532): adenylate cyclase type 4 [K08044; EC 4.6.1.1]
- Adcy5 (100714732): adenylate cyclase type 5 isoform X1 [K08045; EC 4.6.1.1]
- Adcy6 (100731224): adenylate cyclase type 6 isoform X1 [K08046; EC 4.6.1.1]
- Adcy7 (100726699): adenylate cyclase type 7 [K08047; EC 4.6.1.1]
- Adcy8 (100722340): adenylate cyclase type 8 isoform X1 [K08048; EC 4.6.1.1]
- Adcy9 (100717226): adenylate cyclase type 9 isoform X2 [K08049; EC 4.6.1.1]
- Creb5 (100719318): cyclic AMP-responsive element-binding protein 5 [K09047]
- Creb3l2 (100713963): cyclic AMP-responsive element-binding protein 3-like protein 2 [K09048]
- Creb3l3 (100728649): cyclic AMP-responsive element-binding protein 3-like protein 3 isoform X5 [K09048]
- Creb3l4 (100729390): cyclic AMP-responsive element-binding protein 3-like protein 4 [K09048]
- Creb3 (100731200): cyclic AMP-responsive element-binding protein 3 [K09048]
- Creb3l1 (100734327): cyclic AMP-responsive element-binding protein 3-like protein 1 [K09048]
- Slc5a7 (100733609): high affinity choline transporter 1 [K14387]
- Slc18a3 (100719206): vesicular acetylcholine transporter [K14636]
- Prkcb (100717697): protein kinase C beta type [K19662; EC 2.7.11.13]
- Prkcg (100733947): protein kinase C gamma type isoform X2 [K19663; EC 2.7.11.13]
- Pik3cg (100725386): phosphatidylinositol 4,5-bisphosphate 3-kinase catalytic subunit gamma isoform [K21289; EC 2.7.1.153]
- Pik3r6 (100729521): phosphoinositide 3-kinase regulatory subunit 6 isoform X1 [K21290]
- Pik3r5 (100729793): phosphoinositide 3-kinase regulatory subunit 5 [K21290]
